Maturation

Organism: Fraxinus excelsior (European ash)
Source: Plant Reactome R-FEX-9675782

Inferred computationally, by protein orthology, from the curated rice pathway; names of forms and residue numbers follow that pathway's proteins.

Parent pathway: Synthesis of DNA

Steps (the source gives no order; links and order are inferred where one step's product is used by another):

(1) Recruitment of DNA2 endonuclease
Inputs: Processive complex:Okazaki fragment:Flap:RPA heterotrimer + FRAEX38873_v2_000318590
Outputs: Processive complex:Okazaki fragment:Flap:RPA heterotrimer:DNA2
Takes place in: nucleoplasm
Where:
  Processive complex:Okazaki fragment:Flap:RPA heterotrimer = complex of Processive complex:Okazaki fragment:Flap, RPA-C
  Processive complex:Okazaki fragment:Flap = complex of Processive complex:Okazaki fragment, Flap
  Processive complex:Okazaki fragment = complex of Processive complex, Okazaki fragment
  Processive complex = complex of DNA polymerase delta tetramer, RNA primer:DNA primer:origin duplex:PCNA homotrimer
  DNA polymerase delta tetramer = complex of Homologues of POLD1, FRAEX38873_v2_000225990, Ghost homologue of POLD3, FRAEX38873_v2_000336580
  Homologues of POLD1 = any of FRAEX38873_v2_000278750, FRAEX38873_v2_000171340
  RNA primer:DNA primer:origin duplex:PCNA homotrimer = complex of RNA primer:origin duplex:DNA primer, PCNA homotrimer
  RNA primer:origin duplex:DNA primer = complex of DNA primer, RNA primer:origin duplex:DNA polymerase alpha:primase complex
  RNA primer:origin duplex:DNA polymerase alpha:primase complex = complex of RNA primer, origin of replication, DNA polymerase alpha:primase
  DNA polymerase alpha:primase = complex of FRAEX38873_v2_000175620, FRAEX38873_v2_000050550, FRAEX38873_v2_000172810, Ghost homologue of POLA4
  PCNA homotrimer = complex of 3 FRAEX38873_v2_000099370
  RPA-C = complex of Homologues of RPA3, Ghost homologue of RPA1C, Ghost homologue of RPA2C
  Homologues of RPA3 = any of FRAEX38873_v2_000263920, FRAEX38873_v2_000254790
  Processive complex:Okazaki fragment:Flap:RPA heterotrimer:DNA2 = complex of Processive complex:Okazaki fragment:Flap:RPA heterotrimer, FRAEX38873_v2_000318590
Leads to: step 2

(2) Removal of RNA primer and dissociation of RPA and DNA2
Inputs: Processive complex:Okazaki fragment:Flap:RPA heterotrimer:DNA2
Outputs: Processive complex:Okazaki fragment:Remaining flap + RPA-C + FRAEX38873_v2_000318590 + AMP + CMP + GMP + UMP
Takes place in: nucleoplasm
Where:
  Processive complex:Okazaki fragment:Remaining flap = complex of Okazaki fragment, Remaining Flap, origin of replication, PCNA homotrimer, DNA polymerase delta tetramer
  CMP = cytidine 5'-monophosphate(2-)
  GMP = guanosine 5'-monophosphate(2-)
  UMP = uridine 5'-monophosphate(2-)
Leads to: step 1, step 3

(3) Removal of remaining Flap
Inputs: Processive complex:Okazaki fragment:Remaining flap
Outputs: Processive complex:nicked DNA from adjacent Okazaki fragments
Takes place in: nucleoplasm
Catalysed by: FRAEX38873_v2_000181700, 5'-flap endonuclease activity
Where:
  Processive complex:nicked DNA from adjacent Okazaki fragments = complex of origin of replication, PCNA homotrimer, DNA polymerase delta tetramer, Okazaki fragment minus Flap

(4) Joining of adjacent Okazaki fragments
Inputs: Okazaki fragment
Outputs: ligated okazaki fragment
Takes place in: nucleoplasm
Catalysed by: FRAEX38873_v2_000039900, DNA ligase activity (EC 6.5.1)

Members (13): FRAEX38873_v2_000039900, FRAEX38873_v2_000050550, FRAEX38873_v2_000099370, FRAEX38873_v2_000171340, FRAEX38873_v2_000172810, FRAEX38873_v2_000175620, FRAEX38873_v2_000181700, FRAEX38873_v2_000225990, FRAEX38873_v2_000254790, FRAEX38873_v2_000263920, FRAEX38873_v2_000278750, FRAEX38873_v2_000318590, FRAEX38873_v2_000336580